A KEGG organism pathway
Organism: Castellaniella ginsengisoli (Prokaryotes > Bacteria > Betaproteobacteria > Castellaniella)
The steps and any description are KEGG's general ones. This genome's genes are matched to them by orthology.

[Reactions]
  Geranylgeranyl diphosphate => Prephytoene diphosphate. 2 Geranylgeranyl diphosphate <=> Diphosphate + Prephytoene diphosphate (R02065, EC 2.5.1.32). Catalysed by 15-cis-phytoene synthase: hpnD (ABRZ00_10090).
  Prephytoene diphosphate => 15-cis-Phytoene. Prephytoene diphosphate <=> Diphosphate + 15-cis-Phytoene (R04218, EC 2.5.1.32). Catalysed by 15-cis-phytoene synthase: hpnD.
  Prephytoene diphosphate => 15-cis-Phytoene. Prephytoene diphosphate <=> all-trans-Phytoene + Diphosphate (R07270, EC 2.5.1.32). Catalysed by 15-cis-phytoene synthase: hpnD.

This pathway is Carotenoid biosynthesis - Castellaniella ginsengisoli.
KEGG pathway cgin00906
Class: Metabolism > Metabolism of terpenoids and polyketides
